AGORA2 Anaeroglobus geminatus F0357: Galactose metabolism
Organism: Anaeroglobus geminatus F0357
4 reactions and 3 genes.

- ATP + D-Galactose => ADP + D-galactopyranose 1-phosphate + H+ in the cytosol. Galactokinase (EC 2.7.1.6), no gene assigned.
- D-galactopyranose 1-phosphate + H+ + UTP <=> Diphosphate + UDP-D-galactose(2-) in the cytosol. Galactose-1-Phosphate Uridylyltransferase (EC 2.7.7.10, 2.7.7.64), encoded by HMPREF0080_RS04215.
- UDPglucose <=> UDP-D-galactose(2-) in the cytosol. UDPglucose 4-Epimerase (EC 5.1.3.2), encoded by HMPREF0080_RS05725 or HMPREF0080_RS07600.
- D-galactopyranose 1-phosphate + UDPglucose <=> D-Glucose 1-phosphate + UDP-D-galactose(2-) in the cytosol. UDPglucose-Hexose-1-Phosphate Uridylyltransferase (EC 2.7.7.12), no gene assigned.

Genes: HMPREF0080_RS04215, HMPREF0080_RS05725, HMPREF0080_RS07600